Organism: Pedobacter psychroterrae. Proteins placed by automatic annotation (unreviewed entries).

Sub-pathway: phosphatidylethanolamine from CDP-diacylglycerol
Step 2 of 2: phosphatidylserine decarboxylase (EC 4.1.1.65). Genes: psd (EZ437_03705, A0A4R0NVM8)
  a 1,2-diacyl-sn-glycero-3-phospho-L-serine + H(+) = a 1,2-diacyl-sn-glycero-3-phosphoethanolamine + CO2 [RHEA:20828]

Pathway: phosphatidylethanolamine biosynthesis (phospholipid metabolism) in Pedobacter psychroterrae.
